Protein modification > acetylation > NatA N-terminal acetylase complex
Oryza alta, MapMan bin assignment (PLAZA 5.0)

Identifier: 18.2.1
Parent bin: Protein modification > acetylation
Child terms with annotated genes: Protein modification > acetylation > NatA N-terminal acetylase complex > catalytic component NAA10 (2); Protein modification > acetylation > NatA N-terminal acetylase complex > auxiliary component NAA15 (2)

Protein modification > acetylation > NatA N-terminal acetylase complex > catalytic component NAA10 (2):
- GWHGAZTO031676
- GWHGAZTO045705

Protein modification > acetylation > NatA N-terminal acetylase complex > auxiliary component NAA15 (2):
- GWHGAZTO003862
- GWHGAZTO056202
